Organism: Chthonomonas calidirosea T49. Proteins placed by automatic annotation (unreviewed entries).

Sub-pathway: UDP-N-acetyl-alpha-D-glucosamine from N-acetyl-alpha-D-glucosamine 1-phosphate
Step 1 of 1: UDP-N-acetylglucosamine diphosphorylase (EC 2.7.7.23); glucosamine-1-phosphate N-acetyltransferase (EC 2.3.1.157). Genes: glmU (CCALI_02275, S0EX99)
  N-acetyl-alpha-D-glucosamine 1-phosphate + UTP + H(+) = UDP-N-acetyl-alpha-D-glucosamine + diphosphate [RHEA:13509]
  alpha-D-glucosamine 1-phosphate + acetyl-CoA = N-acetyl-alpha-D-glucosamine 1-phosphate + CoA + H(+) [RHEA:13725]

Pathway: UDP-N-acetyl-alpha-D-glucosamine biosynthesis (nucleotide-sugar biosynthesis) in Chthonomonas calidirosea T49.
